MapMan bin: RNA biosynthesis > RNA polymerase II-dependent transcription > transcription initiation > TFIIh basal transcription factor complex
Species: Anthoceros agrestis
Database: MapMan bin assignment (PLAZA 5.0)
Identifier: 15.3.3.5
Parent bin: RNA biosynthesis > RNA polymerase II-dependent transcription > transcription initiation
Child terms with annotated genes: RNA biosynthesis > RNA polymerase II-dependent transcription > transcription initiation > TFIIh basal transcription factor complex > core module (6); RNA biosynthesis > RNA polymerase II-dependent transcription > transcription initiation > TFIIh basal transcription factor complex > CAK kinase module (3)

RNA biosynthesis > RNA polymerase II-dependent transcription > transcription initiation > TFIIh basal transcription factor complex > core module (6):
- AagrBONN_evm.TU.Sc2ySwM_117.270
- AagrBONN_evm.TU.Sc2ySwM_117.3105
- AagrBONN_evm.TU.Sc2ySwM_228.154
- AagrBONN_evm.TU.Sc2ySwM_344.4431
- AagrBONN_evm.TU.Sc2ySwM_362.2353
- AagrBONN_evm.TU.Sc2ySwM_368.2338

RNA biosynthesis > RNA polymerase II-dependent transcription > transcription initiation > TFIIh basal transcription factor complex > CAK kinase module (3):
- AagrBONN_evm.TU.Sc2ySwM_228.1705
- AagrBONN_evm.TU.Sc2ySwM_344.774
- AagrBONN_evm.TU.Sc2ySwM_344.3285
